Adenosylcobalamin biosynthesis in Flavobacterium sediminis

Class: Cofactor biosynthesis. Proteins placed by automatic annotation (unreviewed entries).

Sub-pathway: adenosylcobalamin from cob(II)yrinate a,c-diamide
Step 2 of 7: corrinoid adenosyltransferase (EC 2.5.1.17). Genes: DI487_11480 (A0A2U8QXA4)
  2 cob(II)yrinate a,c diamide + reduced [electron-transfer flavoprotein] + 2 ATP = 2 adenosylcob(III)yrinate a,c-diamide + 2 triphosphate + oxidized [electron-transfer flavoprotein] + 3 H(+) [RHEA:11528]
  2 cob(II)alamin + reduced [electron-transfer flavoprotein] + 2 ATP = 2 adenosylcob(III)alamin + 2 triphosphate + oxidized [electron-transfer flavoprotein] + 3 H(+) [RHEA:28671]
